Cysteine and methionine metabolism - Streptomyces clavuligerus
KEGG pathway sclf00270
Organism: Streptomyces clavuligerus (Prokaryotes > Bacteria > Actinomycetota > Streptomyces)
Genes are placed on KEGG's reference pathway by orthology. The organism may not use every step.
Class: Metabolism > Amino acid metabolism

Cysteine biosynthesis, homocysteine + serine => cysteine (module M00338, complete in this genome)
Step 1: L-Serine + L-Homocysteine => L-Cystathionine. L-Serine + L-Homocysteine <=> L-Cystathionine + H2O (R01290, EC 4.2.1.22). Catalysed by cystathionine beta-synthase: BB341_15015, BB341_17370.
Step 2: L-Cystathionine <=> L-Cysteine. L-Cystathionine + H2O <=> L-Cysteine + Ammonia + 2-Oxobutanoate (R01001, EC 4.4.1.1). Catalysed by cystathionine gamma-lyase: BB341_14210.

Methionine biosynthesis, aspartate => homoserine => methionine (module M00017, partly present)
Step 1: L-Aspartate => 4-Phospho-L-aspartate. ATP + L-Aspartate <=> ADP + 4-Phospho-L-aspartate (R00480, EC 2.7.2.4). Catalysed by aspartate kinase: BB341_15435.
Step 2: 4-Phospho-L-aspartate => L-Aspartate 4-semialdehyde. L-Aspartate 4-semialdehyde + Orthophosphate + NADP+ <=> 4-Phospho-L-aspartate + NADPH + H+ (R02291, EC 1.2.1.11). Catalysed by aspartate-semialdehyde dehydrogenase: BB341_19245, BB341_15440.
Step 3: L-Aspartate 4-semialdehyde <=> L-Homoserine. L-Homoserine + NAD+ <=> L-Aspartate 4-semialdehyde + NADH + H+ (R01773, EC 1.1.1.3). Catalysed by homoserine dehydrogenase: BB341_07570. Alternatively: L-Homoserine + NADP+ <=> L-Aspartate 4-semialdehyde + NADPH + H+ (R01775, EC 1.1.1.3). Catalysed by homoserine dehydrogenase: BB341_07570.
Step 4: L-Homoserine <=> O-Succinyl-L-homoserine. Succinyl-CoA + L-Homoserine <=> CoA + O-Succinyl-L-homoserine (R01777, EC 2.3.1.46). Catalysed by homoserine O-acetyltransferase/O-succinyltransferase: BB341_00750, BB341_13955.
Step 5: O-Succinyl-L-homoserine => L-Cystathionine. O-Succinyl-L-homoserine + L-Cysteine <=> L-Cystathionine + Succinate (R03260, EC 2.5.1.48). Catalysed by cystathionine gamma-synthase: BB341_09480.
Step 6: From the product of step 3: L-Homoserine => O-Phospho-L-homoserine. ATP + L-Homoserine <=> ADP + O-Phospho-L-homoserine (R01771, EC 2.7.1.39). Catalysed by homoserine kinase: BB341_07560.
Step 7: O-Phospho-L-homoserine => L-Cystathionine. Reaction R13363. No gene is listed for this step.
Step 8: L-Cystathionine => L-Homocysteine. Reaction R01286. No gene is listed for this step.
Step 9: L-Homocysteine => L-Methionine. 5-Methyltetrahydrofolate + L-Homocysteine <=> Tetrahydrofolate + L-Methionine (R00946, EC 2.1.1.13). Catalysed by 5-methyltetrahydrofolate--homocysteine methyltransferase: BB341_23590. Alternatively: 5-Methyltetrahydropteroyltri-L-glutamate + L-Homocysteine <=> Tetrahydropteroyltri-L-glutamate + L-Methionine (R04405, EC 2.1.1.14). Catalysed by 5-methyltetrahydropteroyltriglutamate--homocysteine methyltransferase: BB341_28820.

Methionine degradation (module M00035, partly present)
Step 1: L-Methionine => S-Adenosyl-L-methionine. Orthophosphate + Diphosphate + S-Adenosyl-L-methionine <=> ATP + L-Methionine + H2O (R00177, EC 2.5.1.6). Catalysed by S-adenosylmethionine synthetase: BB341_24425.
Step 2: S-Adenosyl-L-methionine => S-Adenosyl-L-homocysteine. Reaction R04858. No gene is listed for this step.
Step 3: S-Adenosyl-L-homocysteine => L-Homocysteine. S-Adenosyl-L-homocysteine + H2O <=> Adenosine + L-Homocysteine (R00192, EC 3.13.2.1). Catalysed by adenosylhomocysteinase: BB341_17775.
Step 4: L-Serine + L-Homocysteine => L-Cystathionine. Reaction R01290 (BB341_15015, BB341_17370), as in step 1 of module M00338.

Further reactions
  S-Adenosylmethioninamine => 5'-Methylthioadenosine. S-Adenosylmethioninamine + Putrescine <=> 5'-Methylthioadenosine + Spermidine (R01920, EC 2.5.1.16). Catalysed by spermidine synthase: BB341_15245.
  5'-Methylthioadenosine => S-Methyl-5-thio-D-ribose 1-phosphate. 5'-Methylthioadenosine + Orthophosphate <=> Adenine + S-Methyl-5-thio-D-ribose 1-phosphate (R01402, EC 2.4.2.28). Catalysed by 5'-methylthioadenosine phosphorylase: BB341_16775; purine-nucleoside/S-methyl-5'-thioadenosine phosphorylase / adenosine deaminase: BB341_21650.
  S-Methyl-5-thio-D-ribose 1-phosphate <=> S-Methyl-5-thio-D-ribulose 1-phosphate (R04420, EC 5.3.1.23). Catalysed by methylthioribose-1-phosphate isomerase: BB341_17810.
  O-Acetyl-L-serine + Hydrogen sulfide => L-Cysteine. O-Acetyl-L-serine + Hydrogen sulfide <=> L-Cysteine + Acetate (R00897, EC 2.5.1.47). Catalysed by cysteine synthase: BB341_26405.
  L-Methionine => Methanethiol. L-Methionine + H2O <=> Methanethiol + Ammonia + 2-Oxobutanoate (R00654, EC 4.4.1.11). Catalysed by methionine-gamma-lyase: BB341_00235.
  Methanethiol => L-Methionine. O-Acetyl-L-homoserine + Methanethiol <=> L-Methionine + Acetate (R00651, EC 2.5.1.49). Catalysed by O-acetylhomoserine (thiol)-lyase: BB341_00745.
  5'-Methylthioadenosine => 5'-S-Methyl-5'-thioinosine. 5'-Methylthioadenosine + H2O <=> 5'-S-Methyl-5'-thioinosine + Ammonia (R09660, EC 3.5.4.31). Catalysed by 5-methylthioadenosine/S-adenosylhomocysteine deaminase: BB341_00240.
  L-Homocysteine => L-Methionine. S-Methyl-L-methionine + L-Homocysteine <=> 2 L-Methionine (R11063, EC 2.1.1.10). Catalysed by homocysteine S-methyltransferase: BB341_04870.
  S-Inosyl-L-homocysteine => S-Adenosyl-L-homocysteine. S-Adenosyl-L-homocysteine + H2O <=> S-Inosyl-L-homocysteine + Ammonia (R00193, EC 3.5.4.28). Catalysed by 5-methylthioadenosine/S-adenosylhomocysteine deaminase: BB341_00240.
  L-Homoserine => O-Acetyl-L-homoserine. Acetyl-CoA + L-Homoserine <=> CoA + O-Acetyl-L-homoserine (R01776, EC 2.3.1.31). Catalysed by homoserine O-acetyltransferase/O-succinyltransferase: BB341_00750, BB341_13955.
  O-Acetyl-L-homoserine => L-Homocysteine. O-Acetyl-L-homoserine + Hydrogen sulfide <=> L-Homocysteine + Acetate (R01287, EC 2.5.1.49). Catalysed by O-acetylhomoserine (thiol)-lyase: BB341_00745.
  O-Acetyl-L-homoserine => L-Homocysteine. O-Acetyl-L-homoserine + Thiosulfate + Thioredoxin + H+ <=> L-Homocysteine + Sulfite + Thioredoxin disulfide + Acetate (R02026). Catalysed by cystathionine gamma-synthase: BB341_09480; O-acetylhomoserine (thiol)-lyase: BB341_00745.
  O-Acetyl-L-homoserine => L-Cystathionine. O-Acetyl-L-homoserine + L-Cysteine <=> L-Cystathionine + Acetate (R03217, EC 2.5.1.48). Catalysed by cystathionine gamma-synthase: BB341_09480.
  O-Succinyl-L-homoserine => 2-Oxobutanoate. O-Succinyl-L-homoserine + H2O <=> 2-Oxobutanoate + Succinate + Ammonia (R00999, EC 2.5.1.48). Catalysed by cystathionine gamma-synthase: BB341_09480.
  2-Oxobutanoate <=> (S)-2-Aminobutanoate. (S)-2-Aminobutanoate + 2-Oxoglutarate <=> 2-Oxobutanoate + L-Glutamate (R10991, EC 2.6.1.42). Catalysed by branched-chain amino acid aminotransferase: BB341_24090, BB341_06600.
  (S)-2-Aminobutanoate => gamma-L-Glutamyl-L-2-aminobutyrate. ATP + L-Glutamate + (S)-2-Aminobutanoate <=> ADP + Orthophosphate + gamma-L-Glutamyl-L-2-aminobutyrate (R10993, EC 6.3.2.2). Catalysed by glutamate---cysteine ligase: BB341_01700.
  O-Succinyl-L-homoserine => L-Homocysteine. O-Succinyl-L-homoserine + Hydrogen sulfide <=> L-Homocysteine + Succinate (R01288, EC 2.5.1.48). Catalysed by cystathionine gamma-synthase: BB341_09480.
  L-Cysteine <=> Pyruvate. L-Cysteine + H2O <=> Hydrogen sulfide + Pyruvate + Ammonia (R00782, EC 4.4.1.1). Catalysed by cystathionine gamma-lyase: BB341_14210.
  3-Sulfino-L-alanine => 3-Sulfinylpyruvate. 3-Sulfino-L-alanine + 2-Oxoglutarate <=> 3-Sulfinylpyruvate + L-Glutamate (R02619, EC 2.6.1.1). Catalysed by aspartate aminotransferase: BB341_29970, BB341_10575.
  Mercaptopyruvate => Pyruvate. Mercaptopyruvate + Thioredoxin <=> Hydrogen sulfide + Pyruvate + Thioredoxin disulfide (R03105, EC 2.8.1.2). Catalysed by thiosulfate/3-mercaptopyruvate sulfurtransferase: BB341_05315, BB341_12630.
  L-Cysteine <=> Mercaptopyruvate. L-Cysteine + 2-Oxoglutarate <=> Mercaptopyruvate + Glutamate (R00896, EC 2.6.1.1). Catalysed by aspartate aminotransferase: BB341_29970, BB341_10575.
  L-Cysteate <=> 3-Sulfopyruvate. L-Cysteate + 2-Oxoglutarate <=> 3-Sulfopyruvate + L-Glutamate (R02433, EC 2.6.1.1). Catalysed by aspartate aminotransferase: BB341_29970, BB341_10575.
  L-Cystine => Thiocysteine. L-Cystine + H2O <=> Pyruvate + Ammonia + Thiocysteine (R02408, EC 4.4.1.1). Catalysed by cystathionine gamma-lyase: BB341_14210.
  L-Serine => Dehydroalanine. L-Serine <=> Dehydroalanine + H2O (R00590, EC 4.3.1.17). Catalysed by L-serine dehydratase: BB341_06900.
  O-Phospho-L-serine <=> 3-Phosphonooxypyruvate. O-Phospho-L-serine + 2-Oxoglutarate <=> 3-Phosphonooxypyruvate + L-Glutamate (R04173, EC 2.6.1.52). Catalysed by phosphoserine aminotransferase: BB341_11870.
  3-Phosphonooxypyruvate <=> 3-Phospho-D-glycerate. 3-Phospho-D-glycerate + NAD+ <=> 3-Phosphonooxypyruvate + NADH + H+ (R01513, EC 1.1.1.95). Catalysed by D-3-phosphoglycerate dehydrogenase / 2-oxoglutarate reductase: BB341_19275, BB341_06695.
  O-Phospho-L-serine => L-Cysteine. O-Phospho-L-serine + Hydrogen sulfide <=> L-Cysteine + Orthophosphate (R07274, EC 2.5.1.47). Catalysed by cysteine synthase: BB341_26405.
  O-Phospho-L-serine => S-Sulfo-L-cysteine. O-Phospho-L-serine + Thiosulfate <=> S-Sulfo-L-cysteine + Orthophosphate (R12092, EC 2.8.5.1). Catalysed by S-sulfo-L-cysteine synthase (3-phospho-L-serine-dependent): BB341_14930, BB341_05285.
  1-Aminocyclopropane-1-carboxylate => 2-Oxobutanoate. 1-Aminocyclopropane-1-carboxylate + H2O <=> 2-Oxobutanoate + Ammonia (R00997, EC 3.5.99.7). Catalysed by 1-aminocyclopropane-1-carboxylate deaminase: BB341_08230, BB341_22545.
  (2R)-3-Sulfolactate <=> 3-Sulfopyruvate. (2R)-3-Sulfolactate + NAD+ <=> 3-Sulfopyruvate + NADH + H+ (R07136, EC 1.1.1.37). Catalysed by malate dehydrogenase: BB341_09975.

Modules complete in this genome
  Cysteine biosynthesis, homocysteine + serine => cysteine (M00338)
